Cell cycle organisation > cytokinesis > cell-plate formation
Helianthus annuus, MapMan bin assignment (PLAZA 5.0)

Identifier: 13.4.2
Parent bin: Cell cycle organisation > cytokinesis
Child terms with annotated genes: Cell cycle organisation > cytokinesis > cell-plate formation > protein kinase (alpha-AURORA/AUR) (2); Cell cycle organisation > cytokinesis > cell-plate formation > alpha-AURORA kinase activator (TPXL2/3) (2); Cell cycle organisation > cytokinesis > cell-plate formation > SNARE cell-plate vesicle fusion complex (24); Cell cycle organisation > cytokinesis > cell-plate formation > cell-plate-SNARE assembly protein (SEC11/KEULE) (6); Cell cycle organisation > cytokinesis > cell-plate formation > cell plate maturation factor (AIR9) (1); Cell cycle organisation > cytokinesis > cell-plate formation > phragmoplastin (DRP1) (8); Cell cycle organisation > cytokinesis > cell-plate formation > phragmoplastin-interacting factor (PHIP1) (1)

Cell cycle organisation > cytokinesis > cell-plate formation > protein kinase (alpha-AURORA/AUR) (2):
HanXRQChr13g0404021, HanXRQChr17g0538881

Cell cycle organisation > cytokinesis > cell-plate formation > alpha-AURORA kinase activator (TPXL2/3) (2):
HanXRQChr02g0047681, HanXRQChr09g0246771

Cell cycle organisation > cytokinesis > cell-plate formation > SNARE cell-plate vesicle fusion complex (24):
HanXRQChr13g0412561, HanXRQChr05g0158661, HanXRQChr03g0092351, HanXRQChr17g0535691, HanXRQChr10g0279991, HanXRQChr11g0342671, HanXRQChr02g0052111, HanXRQChr11g0342041, HanXRQChr04g0121991, HanXRQChr01g0014661, HanXRQChr10g0287301, HanXRQChr06g0169241, HanXRQChr15g0491731, HanXRQChr15g0468321, HanXRQChr04g0114931, HanXRQChr07g0194251, HanXRQChr05g0147791, HanXRQChr06g0170091, HanXRQChr13g0424441, HanXRQChr04g0121981, HanXRQChr04g0110701, HanXRQChr13g0399691, HanXRQChr16g0525721, HanXRQChr11g0342061

Cell cycle organisation > cytokinesis > cell-plate formation > cell-plate-SNARE assembly protein (SEC11/KEULE) (6):
HanXRQChr07g0188651 HanXRQChr06g0164631 HanXRQChr17g0550431 HanXRQChr16g0532591 HanXRQChr03g0093911 HanXRQChr02g0046241

Cell cycle organisation > cytokinesis > cell-plate formation > cell plate maturation factor (AIR9) (1):
HanXRQChr04g0119071

Cell cycle organisation > cytokinesis > cell-plate formation > phragmoplastin (DRP1) (8):
HanXRQChr01g0017461, HanXRQChr03g0093391, HanXRQChr06g0168231, HanXRQChr11g0352991, HanXRQChr15g0480291, HanXRQChr16g0521741, HanXRQChr16g0524171, HanXRQChr17g0534891

Cell cycle organisation > cytokinesis > cell-plate formation > phragmoplastin-interacting factor (PHIP1) (1):
HanXRQChr09g0247701
